Protein homeostasis > ubiquitin-proteasome system > membrane-associated protein degradation > ER-associated protein degradation (ERAD) > substrate processing > ubiquitin-binding adaptor (UFD3)
Petunia axillaris, MapMan bin assignment (PLAZA 5.0)

Identifier: 19.2.4.2.3.2
Parent bin: Protein homeostasis > ubiquitin-proteasome system > membrane-associated protein degradation > ER-associated protein degradation (ERAD) > substrate processing

Genes assigned to this bin (1):
- Peaxi162Scf00016g01034
